Pyruvate fermentation in Glaesserella australis

Class: Fermentation. Proteins placed by automatic annotation (unreviewed entries).

Sub-pathway: formate from pyruvate
Step 1 of 1: formate C-acetyltransferase (EC 2.3.1.54). Genes: pflB (C5N92_02890, A0A328BZ89)
  formate + acetyl-CoA = pyruvate + CoA [RHEA:11844]
